A KEGG organism pathway
Organism: Anaerobacillus isosaccharinicus (Prokaryotes > Bacteria > Bacilli > Anaerobacillus)
The steps and any description are KEGG's general ones. This genome's genes are matched to them by orthology.

[Reaction sequence 1]
(1) Tetrahydrofolate <=> 5,10-Methylenetetrahydrofolate. 5,10-Methylenetetrahydrofolate + Glycine + H2O <=> Tetrahydrofolate + L-Serine (R00945, EC 2.1.2.1). Catalysed by glycine hydroxymethyltransferase: glyA (AWH56_006340).
(2) 5,10-Methylenetetrahydrofolate <=> 5,10-Methenyltetrahydrofolate. 5,10-Methylenetetrahydrofolate + NADP+ <=> 5,10-Methenyltetrahydrofolate + NADPH (R01220, EC 1.5.1.5). Catalysed by methylenetetrahydrofolate dehydrogenase (NADP+) / methenyltetrahydrofolate cyclohydrolase: folD (AWH56_026085).
(3) 5,10-Methenyltetrahydrofolate <=> 10-Formyltetrahydrofolate. 5,10-Methenyltetrahydrofolate + H2O <=> 10-Formyltetrahydrofolate + H+ (R01655, EC 3.5.4.9). Catalysed by methylenetetrahydrofolate dehydrogenase (NADP+) / methenyltetrahydrofolate cyclohydrolase: folD.
(4) 10-Formyltetrahydrofolate <=> Tetrahydrofolate. Tetrahydrofolate + Formate + ATP <=> ADP + Orthophosphate + 10-Formyltetrahydrofolate (R00943, EC 6.3.4.3). Catalysed by formate--tetrahydrofolate ligase: AWH56_025100.

[Further reactions]
- L-Methionine => S-Adenosyl-L-methionine. Orthophosphate + Diphosphate + S-Adenosyl-L-methionine <=> ATP + L-Methionine + H2O (R00177, EC 2.5.1.6). Catalysed by S-adenosylmethionine synthetase: metK (AWH56_013445).
- 5-Methyltetrahydrofolate <=> Tetrahydrofolate. 5-Methyltetrahydrofolate + L-Homocysteine <=> Tetrahydrofolate + L-Methionine (R00946, EC 2.1.1.13). Catalysed by 5-methyltetrahydrofolate--homocysteine methyltransferase: metH (AWH56_025025); methionine synthase / methylenetetrahydrofolate reductase (NADH): AWH56_025030.
- Tetrahydrofolate <=> 5,10-Methylenetetrahydrofolate. [Protein]-S8-aminomethyldihydrolipoyllysine + Tetrahydrofolate <=> Dihydrolipoylprotein + 5,10-Methylenetetrahydrofolate + Ammonia (R04125, EC 2.1.2.10). Catalysed by glycine cleavage system T protein (aminomethyltransferase): gcvT (AWH56_026230).
- 5,10-Methylenetetrahydrofolate <=> Dihydrofolate. dUMP + 5,10-Methylenetetrahydrofolate <=> Dihydrofolate + dTMP (R02101, EC 2.1.1.45). Catalysed by thymidylate synthase: AWH56_010850.
- Dihydrofolate <=> Tetrahydrofolate. Tetrahydrofolate + NAD+ <=> Dihydrofolate + NADH + H+ (R00936, EC 1.5.1.3). Catalysed by dihydrofolate reductase: folA (AWH56_010855).
- Dihydrofolate <=> Tetrahydrofolate. Tetrahydrofolate + NADP+ <=> Dihydrofolate + NADPH + H+ (R00939, EC 1.5.1.3). Catalysed by dihydrofolate reductase: folA.
- 5,10-Methylenetetrahydrofolate => 5-Methyltetrahydrofolate. 5-Methyltetrahydrofolate + NAD+ <=> 5,10-Methylenetetrahydrofolate + NADH + H+ (R07168, EC 1.5.1.54). Catalysed by methionine synthase / methylenetetrahydrofolate reductase (NADH): AWH56_025030.
- 5,10-Methenyltetrahydrofolate => Folinic acid. Folinic acid <=> 5,10-Methenyltetrahydrofolate + H2O (R02300, EC 2.1.2.10). Catalysed by glycine cleavage system T protein (aminomethyltransferase): gcvT.
- Folinic acid => 5,10-Methenyltetrahydrofolate. ATP + Folinic acid + H+ <=> ADP + Orthophosphate + 5,10-Methenyltetrahydrofolate (R02301, EC 6.3.3.2). Catalysed by 5-formyltetrahydrofolate cyclo-ligase: AWH56_000070.
- 5,10-Methenyltetrahydrofolate => Tetrahydrofolate. 5'-Phosphoribosylglycinamide + 5,10-Methenyltetrahydrofolate + H2O <=> 5'-Phosphoribosyl-N-formylglycinamide + Tetrahydrofolate (R04326, EC 2.1.2.2). Catalysed by phosphoribosylglycinamide formyltransferase 1: purN (AWH56_009855).
- 10-Formyltetrahydrofolate <=> Tetrahydrofolate. 10-Formyltetrahydrofolate + 5'-Phosphoribosylglycinamide <=> Tetrahydrofolate + 5'-Phosphoribosyl-N-formylglycinamide (R04325, EC 2.1.2.2). Catalysed by phosphoribosylglycinamide formyltransferase 1: purN.
- 10-Formyltetrahydrofolate <=> Tetrahydrofolate. 10-Formyltetrahydrofolate + 1-(5'-Phosphoribosyl)-5-amino-4-imidazolecarboxamide <=> Tetrahydrofolate + 1-(5'-Phosphoribosyl)-5-formamido-4-imidazolecarboxamide (R04560, EC 2.1.2.3). Catalysed by phosphoribosylaminoimidazolecarboxamide formyltransferase / IMP cyclohydrolase: purH (AWH56_009860).
- Folate => Tetrahydrofolate. Tetrahydrofolate + 2 NAD+ <=> Folate + 2 NADH + 2 H+ (R00937, EC 1.5.1.3). Catalysed by dihydrofolate reductase: folA.
- Folate => Tetrahydrofolate. Tetrahydrofolate + 2 NADP+ <=> Folate + 2 NADPH + 2 H+ (R00940, EC 1.5.1.3). Catalysed by dihydrofolate reductase: folA.
- Folate <=> Dihydrofolate. Dihydrofolate + NAD+ <=> Folate + NADH + H+ (R02235, EC 1.5.1.3). Catalysed by dihydrofolate reductase: folA.
- Folate <=> Dihydrofolate. Dihydrofolate + NADP+ <=> Folate + NADPH + H+ (R02236, EC 1.5.1.3). Catalysed by dihydrofolate reductase: folA.

[Other genes on the map]
- gcvPA (AWH56_026225): aminomethyl-transferring glycine dehydrogenase subunit GcvPA [K00282; EC 1.4.4.2]
- gcvPB (AWH56_026220): aminomethyl-transferring glycine dehydrogenase subunit GcvPB [K00283; EC 1.4.4.2]
- lpdA (AWH56_016445): dihydrolipoyl dehydrogenase [K00382; EC 1.8.1.4]
- lpdA (AWH56_025975): dihydrolipoyl dehydrogenase [K00382; EC 1.8.1.4]
- gcvH (AWH56_004085): glycine cleavage system protein GcvH [K02437]

The pathway described above: One carbon pool by folate - Anaerobacillus isosaccharinicus
KEGG pathway aia00670
Class: Metabolism > Metabolism of cofactors and vitamins

[Modules complete in this genome]
- Tetrahydrofolate biosynthesis, GTP => THF (M00126)
- C1-unit interconversion, prokaryotes (M00140)
- Glycine cleavage system (M00621)
